MapMan bin: Photosynthesis > photophosphorylation > photosystem II > LHC-II complex > component LHCb4
Species: Ceratophyllum demersum
Database: MapMan bin assignment (PLAZA 5.0)
Identifier: 1.1.1.1.2
Parent bin: Photosynthesis > photophosphorylation > photosystem II > LHC-II complex

Genes assigned to this bin (2):
- CDE04G1487
- CDE03G0245
